L-ascorbate biosynthesis via UDP-alpha-D-glucuronate pathway in Podargus strigoides

Class: Cofactor biosynthesis. Proteins placed by automatic annotation (unreviewed entries).

Sub-pathway: L-ascorbate from UDP-alpha-D-glucuronate
Step 4 of 4: L-gulonolactone oxidase (EC 1.1.3.8). Genes: Gulo (PODSTR_R12584, A0A7L4GJT3)
  L-gulono-1,4-lactone + O2 = L-ascorbate + H2O2 + H(+) [RHEA:32363]
